A KEGG organism pathway
Organism: Vreelandella titanicae (Prokaryotes > Bacteria > other Gammaproteobacteria > Vreelandella)
Genes are placed on KEGG's reference pathway by orthology. The organism may not use every step.
Only part of this genome's gene assignments is listed here.

[Reaction sequence 1]
Step 1: Oxaloacetate + Propanoyl-CoA <=> 2-Methylcitrate. 2-Methylcitrate + CoA <=> Propanoyl-CoA + Oxaloacetate + H2O (R00931, EC 2.3.3.5). Catalysed by 2-methylcitrate synthase: prpC (HZS52_13810).
Step 2: 2-Methylcitrate => 2-Methyl-trans-aconitate. 2-Methylcitrate <=> 2-Methyl-trans-aconitate + H2O (R11263, EC 4.2.1.117). Catalysed by 2-methylcitrate dehydratase (2-methyl-trans-aconitate forming): acnD (HZS52_13815).
Step 3: 2-Methyl-trans-aconitate <=> (Z)-But-2-ene-1,2,3-tricarboxylate (R11264, EC 5.3.3.-). Catalysed by 2-methylaconitate isomerase: prpF (HZS52_13820).
* Alternative to steps 2-3: 2-Methylcitrate => (Z)-But-2-ene-1,2,3-tricarboxylate. 2-Methylcitrate <=> (Z)-But-2-ene-1,2,3-tricarboxylate + H2O (R04424, EC 4.2.1.79). Catalysed by 2-methylcitrate dehydratase: prpD (HZS52_13825).
Step 4: (Z)-But-2-ene-1,2,3-tricarboxylate <=> (2S,3R)-3-Hydroxybutane-1,2,3-tricarboxylate. (2S,3R)-3-Hydroxybutane-1,2,3-tricarboxylate <=> (Z)-But-2-ene-1,2,3-tricarboxylate + H2O (R04425, EC 4.2.1.99). Catalysed by aconitate hydratase 2 / 2-methylisocitrate dehydratase: acnB (HZS52_15905); aconitate hydratase A / 2-methylisocitrate dehydratase: acnA (HZS52_09590).
Step 5: (2S,3R)-3-Hydroxybutane-1,2,3-tricarboxylate <=> Succinate. (2S,3R)-3-Hydroxybutane-1,2,3-tricarboxylate <=> Pyruvate + Succinate (R00409, EC 4.1.3.30). Catalysed by isocitrate/methylisocitrate lyase: HZS52_21765; methylisocitrate lyase: prpB (HZS52_13805).
Step 6: Succinate => Fumarate. Quinone + Succinate <=> Hydroquinone + Fumarate (R02164, EC 1.3.5.1). Catalysed by succinate dehydrogenase flavoprotein subunit: HZS52_21980; succinate dehydrogenase iron-sulfur subunit: HZS52_21975; succinate dehydrogenase cytochrome b subunit: sdhC (HZS52_21990); succinate dehydrogenase membrane anchor subunit: sdhD (HZS52_21985).
Step 7: Fumarate => (S)-Malate. (S)-Malate <=> Fumarate + H2O (R01082, EC 4.2.1.2). Catalysed by fumarate hydratase, class I: HZS52_17045; fumarate hydratase, class II: HZS52_15750.
Step 8: (S)-Malate => Oxaloacetate. (S)-Malate + NAD+ <=> Oxaloacetate + NADH + H+ (R00342, EC 1.1.1.37). Catalysed by malate dehydrogenase: HZS52_20680.

[Further reactions]
* Propenoyl-CoA <=> 3-Hydroxypropionyl-CoA. 3-Hydroxypropionyl-CoA <=> Propenoyl-CoA + H2O (R03045, EC 4.2.1.17). Catalysed by 3-hydroxyacyl-CoA dehydrogenase / enoyl-CoA hydratase / 3-hydroxybutyryl-CoA epimerase / enoyl-CoA isomerase: fadB (HZS52_14200).
* 3-Oxopropanoate => Acetyl-CoA. 3-Oxopropanoate + CoA + NAD+ <=> Acetyl-CoA + CO2 + NADH + H+ (R00705, EC 1.2.1.18, 1.2.1.27). Catalysed by malonate-semialdehyde dehydrogenase (acetylating) / methylmalonate-semialdehyde dehydrogenase: HZS52_07755, HZS52_08225, HZS52_11625, HZS52_12100.
* 3-Oxopropanoate => Acetyl-CoA. 3-Oxopropanoate + CoA + NADP+ <=> Acetyl-CoA + CO2 + NADPH + H+ (R00706, EC 1.2.1.18). Catalysed by malonate-semialdehyde dehydrogenase (acetylating) / methylmalonate-semialdehyde dehydrogenase: HZS52_07755, HZS52_08225, HZS52_11625, HZS52_12100.
* (S)-Methylmalonyl-CoA <=> (R)-Methylmalonyl-CoA. (R)-Methylmalonyl-CoA <=> (S)-Methylmalonyl-CoA (R02765, EC 5.1.99.1). Catalysed by methylmalonyl-CoA/ethylmalonyl-CoA epimerase: HZS52_05125.
* Propanoyl-CoA <=> Propionyladenylate. Propionyladenylate + CoA <=> AMP + Propanoyl-CoA (R00926, EC 6.2.1.1, 6.2.1.17). Catalysed by acetyl-CoA synthetase: acs (HZS52_10365), HZS52_14070; propionyl-CoA synthetase: HZS52_16470.
* Propionyladenylate <=> Propanoate. ATP + Propanoate <=> Diphosphate + Propionyladenylate (R01354, EC 6.2.1.1, 6.2.1.17). Catalysed by acetyl-CoA synthetase: acs, HZS52_14070; propionyl-CoA synthetase: HZS52_16470.
* Propanoyl phosphate <=> Propanoyl-CoA. Propanoyl-CoA + Orthophosphate <=> Propanoyl phosphate + CoA (R00921, EC 2.3.1.8). Catalysed by phosphate acetyltransferase: pta (HZS52_22825).
* Thiamin diphosphate + 2-Oxobutanoate => 2-(alpha-Hydroxypropyl)thiamine diphosphate. 2-Oxobutanoate + Thiamin diphosphate <=> 2-(alpha-Hydroxypropyl)thiamine diphosphate + CO2 (R10996, EC 1.2.4.4). Catalysed by 2-oxoisovalerate dehydrogenase E1 component subunit alpha: HZS52_16260; 2-oxoisovalerate dehydrogenase E1 component subunit beta: HZS52_16265.
* 2-(alpha-Hydroxypropyl)thiamine diphosphate + Enzyme N6-(lipoyl)lysine <=> Enzyme N6-(S-propyldihydrolipoyl)lysine + Thiamin diphosphate (R10997, EC 1.2.4.4). Catalysed by 2-oxoisovalerate dehydrogenase E1 component subunit alpha: HZS52_16260; 2-oxoisovalerate dehydrogenase E1 component subunit beta: HZS52_16265.
* Enzyme N6-(S-propyldihydrolipoyl)lysine => Enzyme N6-(dihydrolipoyl)lysine + Propanoyl-CoA. Propanoyl-CoA + Enzyme N6-(dihydrolipoyl)lysine <=> CoA + Enzyme N6-(S-propyldihydrolipoyl)lysine (R10998, EC 2.3.1.168). Catalysed by 2-oxoisovalerate dehydrogenase E2 component (dihydrolipoyl transacylase): HZS52_16270.
* Enzyme N6-(dihydrolipoyl)lysine => Enzyme N6-(lipoyl)lysine. Enzyme N6-(dihydrolipoyl)lysine + NAD+ <=> Enzyme N6-(lipoyl)lysine + NADH + H+ (R07618, EC 1.8.1.4). Catalysed by dihydrolipoyl dehydrogenase: lpdA (HZS52_21960).
* Propanoate <=> Propanoyl phosphate. ATP + Propanoate <=> ADP + Propanoyl phosphate (R01353, EC 2.7.2.1). Catalysed by acetate kinase: HZS52_22820.
* 3-Oxopropanoate <=> beta-Alanine. L-Alanine + 3-Oxopropanoate <=> Pyruvate + beta-Alanine (R00907, EC 2.6.1.18). Catalysed by beta-alanine--pyruvate transaminase: HZS52_08220.
* beta-Alanine <=> 3-Oxopropanoate. beta-Alanine + 2-Oxoglutarate <=> 3-Oxopropanoate + L-Glutamate (R00908, EC 2.6.1.19). Catalysed by 4-aminobutyrate aminotransferase / (S)-3-amino-2-methylpropionate transaminase / 5-aminovalerate transaminase: gabT (HZS52_00460), gabT (HZS52_08175).
* Acetyl-CoA => Malonyl-CoA. ATP + Acetyl-CoA + HCO3- <=> ADP + Orthophosphate + Malonyl-CoA (R00742, EC 6.4.1.2). Catalysed by acetyl-CoA carboxylase, biotin carboxylase subunit: accC (HZS52_17935); acetyl-CoA carboxylase carboxyl transferase subunit alpha: accA (HZS52_01360); acetyl-CoA carboxylase carboxyl transferase subunit beta: HZS52_15635; acetyl-CoA carboxylase biotin carboxyl carrier protein: HZS52_17930.
* Malonyl-CoA => Acetyl-CoA. Malonyl-CoA <=> Acetyl-CoA + CO2 (R00233, EC 4.1.1.9). Catalysed by malonyl-CoA decarboxylase: HZS52_08750.
* (S)-Methylmalonate semialdehyde => Propanoyl-CoA. (S)-Methylmalonate semialdehyde + CoA + NAD+ <=> Propanoyl-CoA + CO2 + NADH + H+ (R00935, EC 1.2.1.27). Catalysed by malonate-semialdehyde dehydrogenase (acetylating) / methylmalonate-semialdehyde dehydrogenase: HZS52_07755, HZS52_08225, HZS52_11625, HZS52_12100.
* Succinate <=> Succinyl-CoA. ATP + Succinate + CoA <=> ADP + Orthophosphate + Succinyl-CoA (R00405, EC 6.2.1.5). Catalysed by succinyl-CoA synthetase alpha subunit: sucD (HZS52_21950); succinyl-CoA synthetase beta subunit: sucC (HZS52_21955).
* Glycerone phosphate => Methylglyoxal. Glycerone phosphate <=> Methylglyoxal + Orthophosphate (R01016, EC 4.2.3.3). Catalysed by methylglyoxal synthase: HZS52_14495.

The pathway described above: Propanoate metabolism - Vreelandella titanicae
KEGG pathway htt00640
Class: Metabolism > Carbohydrate metabolism

[Modules complete in this genome]
* Methylcitrate cycle (M00982)
